Pathway: Tyrosine metabolism - Mycolicibacterium madagascariense
KEGG pathway mmag00350
Organism: Mycolicibacterium madagascariense (Prokaryotes > Bacteria > Actinomycetota > Mycolicibacterium)
Projected from a reference pathway through KEGG orthologs, so not all of it need apply to this organism.
Class: Metabolism > Amino acid metabolism

## Reactions
* L-Tyrosine <=> 3-(4-Hydroxyphenyl)pyruvate. L-Tyrosine + 2-Oxoglutarate <=> 3-(4-Hydroxyphenyl)pyruvate + L-Glutamate (R00734, EC 2.6.1.9). Catalysed by histidinol-phosphate aminotransferase: hisC (MMAD_26970), pat (MMAD_51440).
* 3,4-Dihydroxyphenylacetaldehyde => 3,4-Dihydroxyphenylacetate. 3,4-Dihydroxyphenylacetaldehyde + NAD+ + H2O <=> 3,4-Dihydroxyphenylacetate + NADH + H+ (R03300, EC 1.2.1.39). Catalysed by phenylacetaldehyde dehydrogenase: MMAD_05950, MMAD_17770, MMAD_24320.
* Tyramine => 4-Hydroxyphenylacetaldehyde. Tyramine + H2O + Oxygen <=> 4-Hydroxyphenylacetaldehyde + Ammonia + Hydrogen peroxide (R02382, EC 1.4.3.21, 1.4.3.4, 1.4.3.-). Catalysed by monoamine oxidase: MMAD_17040, MMAD_50720; primary-amine oxidase: MMAD_22010, MMAD_27510; tyramine oxidase subunit B: MMAD_22420.
* 4-Hydroxyphenylacetaldehyde <=> 4-Hydroxyphenylacetate. 4-Hydroxyphenylacetaldehyde + NAD+ + H2O <=> 4-Hydroxyphenylacetate + NADH + H+ (R02695, EC 1.2.1.39). Catalysed by phenylacetaldehyde dehydrogenase: MMAD_05950, MMAD_17770, MMAD_24320.
* 4-Hydroxyphenylacetate => 3,4-Dihydroxyphenylacetate. 4-Hydroxyphenylacetate + Oxygen + NADH + H+ <=> 3,4-Dihydroxyphenylacetate + NAD+ + H2O (R02698, EC 1.14.14.9). Catalysed by anthranilate 3-monooxygenase (FAD) / 4-hydroxyphenylacetate 3-monooxygenase: MMAD_31860.
* Succinate semialdehyde => Succinate. Succinate semialdehyde + NAD+ + H2O <=> Succinate + NADH + H+ (R00713, EC 1.2.1.16). Catalysed by succinate-semialdehyde dehydrogenase / glutarate-semialdehyde dehydrogenase: MMAD_45180, MMAD_50980, ssdA (MMAD_55420).
* Succinate semialdehyde => Succinate. Succinate semialdehyde + NADP+ + H2O <=> Succinate + NADPH + H+ (R00714, EC 1.2.1.16, 1.2.1.79). Catalysed by succinate-semialdehyde dehydrogenase / glutarate-semialdehyde dehydrogenase: MMAD_45180, MMAD_50980, ssdA.
* Dopamine => 3,4-Dihydroxyphenylacetaldehyde. Dopamine + H2O + Oxygen <=> 3,4-Dihydroxyphenylacetaldehyde + Ammonia + Hydrogen peroxide (R04300, EC 1.4.3.21, 1.4.3.4, 1.4.3.-). Catalysed by monoamine oxidase: MMAD_17040, MMAD_50720; primary-amine oxidase: MMAD_22010, MMAD_27510; tyramine oxidase subunit B: MMAD_22420.
* 3-Methoxytyramine => 3-Methoxy-4-hydroxyphenylacetaldehyde. 3-Methoxytyramine + H2O + Oxygen <=> 3-Methoxy-4-hydroxyphenylacetaldehyde + Hydrogen peroxide + Ammonia (R04890, EC 1.4.3.4). Catalysed by monoamine oxidase: MMAD_17040, MMAD_50720.
* L-Noradrenaline => 3,4-Dihydroxymandelaldehyde. L-Noradrenaline + H2O + Oxygen <=> 3,4-Dihydroxymandelaldehyde + Ammonia + Hydrogen peroxide (R02532, EC 1.4.3.4). Catalysed by monoamine oxidase: MMAD_17040, MMAD_50720.
* L-Normetanephrine => 3-Methoxy-4-hydroxyphenylglycolaldehyde. L-Normetanephrine + H2O + Oxygen <=> 3-Methoxy-4-hydroxyphenylglycolaldehyde + Ammonia + Hydrogen peroxide (R04893, EC 1.4.3.4). Catalysed by monoamine oxidase: MMAD_17040, MMAD_50720.
* L-Adrenaline => 3,4-Dihydroxymandelaldehyde. L-Adrenaline + H2O + Oxygen <=> 3,4-Dihydroxymandelaldehyde + Methylamine + Hydrogen peroxide (R02919, EC 1.4.3.4). Catalysed by monoamine oxidase: MMAD_17040, MMAD_50720.
* L-Metanephrine => 3-Methoxy-4-hydroxyphenylglycolaldehyde. L-Metanephrine + H2O + Oxygen <=> 3-Methoxy-4-hydroxyphenylglycolaldehyde + Hydrogen peroxide + Methylamine (R04894, EC 1.4.3.4). Catalysed by monoamine oxidase: MMAD_17040, MMAD_50720.
* 3-Hydroxyphenylacetate => 3,4-Dihydroxyphenylacetate. 3-Hydroxyphenylacetate + Oxygen + NADH + H+ <=> 3,4-Dihydroxyphenylacetate + NAD+ + H2O (R03299, EC 1.14.14.9). Catalysed by anthranilate 3-monooxygenase (FAD) / 4-hydroxyphenylacetate 3-monooxygenase: MMAD_31860.
* 3,4-Dihydroxyphenylethyleneglycol <=> 3,4-Dihydroxymandelaldehyde. 3,4-Dihydroxyphenylethyleneglycol + NAD+ <=> 3,4-Dihydroxymandelaldehyde + NADH + H+ (R04880, EC 1.1.1.1). Catalysed by alcohol dehydrogenase: MMAD_07190, adh_2 (MMAD_17860); S-(hydroxymethyl)glutathione dehydrogenase / alcohol dehydrogenase: MMAD_47350, MMAD_55040.

## Compounds on the reference map, across all species
Pyruvate; Succinate; L-Tyrosine; Fumarate; Phenol; Acetoacetate; Succinate semialdehyde; 3,4-Dihydroxy-L-phenylalanine; Tyramine; Hydroquinone; Homogentisate; L-Noradrenaline; 2,5-Dihydroxybenzoate; 4-Hydroxyphenylacetate; L-Adrenaline; 4-Coumarate; Dopaquinone; 4-Maleylacetoacetate; 3,5-Diiodo-L-tyrosine; 4-Fumarylacetoacetate; 3,4-Dihydroxyphenylacetate; 3-(4-Hydroxyphenyl)pyruvate; Maleic acid; L-Dopachrome; Thyroxine; Rosmarinate; Maleylpyruvate; N-Methyltyramine; Triiodothyronine; 3-Fumarylpyruvate; 3-Iodo-L-tyrosine; 2-Oxohept-3-enedioate; 4-Chlorophenylacetate; Dopamine; 4-Hydroxyphenylacetaldehyde; (R)-3-(4-Hydroxyphenyl)lactate; 3,4-Dihydroxyphenylacetaldehyde; 3-(3,4-Dihydroxyphenyl)pyruvate; 5-Carboxy-2-oxohept-3-enedioate; 5,6-Dihydroxyindole-2-carboxylate; 5-Carboxymethyl-2-hydroxymuconate; 3-Amino-3-(4-hydroxyphenyl)propanoate; 2-Hydroxy-5-carboxymethylmuconate semialdehyde; 4-(L-Alanin-3-yl)-2-hydroxy-cis,cis-muconate 6-semialdehyde; 5-(L-Alanin-3-yl)-2-hydroxy-cis,cis-muconate 6-semialdehyde; 4-Hydroxyphenylacetyl-CoA; 2-Hydroxy-3-(4-hydroxyphenyl)propenoate; 3,4-Dihydroxyphenylethyleneglycol; 3,4-Dihydroxymandelaldehyde; 5,6-Dihydroxyindole; Indole-5,6-quinone; 3,4-Dihydroxymandelate; 3-Methoxy-4-hydroxyphenylacetaldehyde; Homovanillate; 3-Methoxy-4-hydroxyphenylglycolaldehyde; 3-Methoxy-4-hydroxymandelate; Gentisate aldehyde; 3-Methoxytyramine; L-Metanephrine; L-Normetanephrine; 3-Hydroxyphenylacetate; 3-Methoxy-4-hydroxyphenylethyleneglycol; 4-Hydroxyphenylacetylglutamic acid; p-Hydroxyphenylacetylglycine; 2-Hydroxyhepta-2,4-dienedioate; 2-Carboxy-2,3-dihydro-5,6-dihydroxyindole; 4-Hydroxyphenylethanol; Salidroside; Stizolobate; Stizolobinate; Hordenine; 2,4-Dihydroxyhept-2-enedioate; 3,4-Dihydroxyphenylpropanoate; Cysteinyldopa; Phaeomelanin; Eumelanin; 5,6-Indolequinone-2-carboxylic acid; (R)-3-(3,4-Dihydroxyphenyl)lactate; Atromentin

## Related pathways
* Citrate cycle (TCA cycle); Phenylalanine metabolism; Phenylalanine, tyrosine and tryptophan biosynthesis; Pyruvate metabolism; Dioxin degradation; Butanoate metabolism
